LPS O-antigen biosynthesis in Halomonas campaniensis

Class: Bacterial outer membrane biogenesis. Proteins placed by automatic annotation (unreviewed entries).

Member: dTDP-4-dehydrorhamnose reductase (EC 1.1.1.133). Genes: JI62_16845 (A0A246RYU9)
  dTDP-beta-L-rhamnose + NADP(+) = dTDP-4-dehydro-beta-L-rhamnose + NADPH + H(+) [RHEA:21796]
